Gut microbiome atlas model msp_1402: Reactions with no subsystem (part 1 of 3)
Organism: unclassified Lachnospiraceae (metagenomic species pangenome msp_1402)
411 reactions.

- Phosphate + PPi => H2O + Triphosphate in the cytosol. Triphosphate phosphohydrolase (EC 3.6.1.25, 3.6.1.1), no gene assigned.
- ADP + H+ + Triphosphate => ATP + PPi in the cytosol. ATP:polyphosphate phosphotransferase (EC 2.7.4.1), no gene assigned.
- AMP + H+ + Triphosphate <=> ADP + PPi in the cytosol. adenylate kinase (Inorganic triphosphate) (EC 2.7.4.3), no gene assigned.
- H2O + Adenosine 3-5-bisphosphate => Phosphate + AMP + H+ in the cytosol. Adenosine 3',5'-bisphosphate 3'(2')-phosphohydrolase (EC 3.1.3.7), no gene assigned.
- NH3 + S-Inosyl-L-homocysteine => H2O + S-Adenosyl-homocysteine + H+ in the cytosol. S-Adenosyl-L-homocysteine aminohydrolase (EC 3.5.4.28), no gene assigned.
- 2 S-Adenosyl-L-methionine + 2 H+ + Uroporphyrin III <=> 2 S-Adenosyl-homocysteine + Sirohydrochlorin in the cytosol. S-Adenosyl-L-methionine:uroporphyrin-III C-methyltransferase (EC 2.1.1.107), no gene assigned.
- S-Adenosyl-L-methionine + Cobalt-precorrin 2 <=> S-Adenosyl-homocysteine + H+ + Cobalt-precorrin 3 in the cytosol. S-adenosyl-L-methionine:cobalt-factor-II C20-methyltransferase (EC 2.1.1.151), no gene assigned.
- 2 S-Adenosyl-L-methionine + UroporphyrinogenIII <=> 2 S-Adenosyl-homocysteine + 4 H+ + Sirohydrochlorin in the cytosol. uroporphyrinogen methyltransferase (EC 2.1.1.107), no gene assigned.
- Fe2+ + Sirohydrochlorin <=> 2 H+ + Siroheme in the cytosol. sirohydrochlorin ferrochelatase, no gene assigned.
- 54.613 H2O + 59.98 ATP + 0.001787 NAD + 4.5e-05 NADH + 0.000335 NADPH + 0.000112 NADP + 0.000168 CoA + 0.01128 NH3 + 0.000223 FAD + 0.000223 Pyridoxal phosphate + 0.000223 S-Adenosyl-L-methionine + 0.000279 Acetyl-CoA + 0.2557 L-Glutamate + 0.000223 Heme + 0.003008 Mn2+ + 0.5953 Glycine + 0.003008 Zn2+ + 0.4991 L-Alanine + 0.2091 GTP + 0.3334 L-Lysine + 0.2342 L-Aspartate + 0.000223 GSH + 0.00376 Sulfate + 0.2874 L-Arginine + 0.1298 CTP + 0.2557 L-Glutamine + 0.2097 L-Serine + 0.000223 TPP + 0.003008 Cu2+ + 0.1493 L-Methionine + 0.1401 UTP + 0.004512 Ca2+ + 0.05523 L-Tryptophan + 0.18 L-Phenylalanine + 0.134 L-Tyrosine + 3.1e-05 Malonyl-CoA + 9.8e-05 Succinyl-CoA + 0.08899 L-Cysteine + 0.000223 Tetrahydrofolate + 0.004512 Cl- + 0.4378 L-Leucine + 0.02481 dATP + 0.03327 Putrescine + 0.0921 L-Histidine + 0.000223 5-10-Methylenetetrahydrofolate + 0.2148 L-Proline + 0.2342 L-Asparagine + 0.003008 Co2+ + 0.4119 L-Valine + 0.2465 L-Threonine + 0.000223 10-Formyltetrahydrofolate + 0.000223 Chorismate + 0.000223 Riboflavin + 0.02561 dGTP + 0.007519 Mg + 0.006744 Spermidine + 0.2823 L-Isoleucine + 0.000223 5-Methyltetrahydrofolate + 0.02561 dCTP + 0.02481 TTP + 0.000223 Siroheme + 5.5e-05 Bactoprenyl diphosphate + 0.006767 Fe2+ + 0.006767 fe3 + 0.001345 two linked disacharide tripeptide murein units (uncrosslinked, middle of chain) + 0.000605 two disacharide linked murein units, tripeptide crosslinked tetrapeptide (A2pm->D-ala) (middle of chain) + 0.005381 two linked disacharide tetrapeptide murein units (uncrosslinked, middle of chain) + 0.005448 two disacharide linked murein units, tetrapeptide corsslinked tetrapeptide (A2pm->D-ala) (middle of chain) + 0.000673 three disacharide linked murein units (tetrapeptide crosslinked tetrapeptide (A2pm->D-ala) & tetrapeptide corsslinked tetrapeptide (A2pm->D-ala)) (middle of chain) => 59.81 ADP + 58.8062 Phosphate + 0.7498 PPi + 59.81 H+ + Biomass in the cytosol. Biomass_Bacteria, no gene assigned.
- H2O + Acetamide => NH3 + Acetate in the cytosol. Acetamide amidohydrolase (EC 3.5.1.4), no gene assigned.
- Selenocysteine + O-Acetylhomoserine <=> Acetate + H+ + Selenocystathionine in the cytosol. O-Acetylhomoserine succinate-lyase (adding cysteine) (EC 2.5.1.48), no gene assigned.
- Acetate + Acyl-CoA <=> Acetyl-CoA + Alkanate in the cytosol. Acyl-CoA:acetate CoA-transferase (EC 2.8.3.8), no gene assigned.
- Acetyl-CoA + Maltose => CoA + Acetyl-maltose in the cytosol. Acetyl-CoA:maltose O-acetyltransferase (EC 2.3.1.79), no gene assigned.
- Acetyl-CoA + Bekanamycin => CoA + H+ + N6'-Acetylkanamycin-B in the cytosol. Acetyl-CoA:kanamycin-B N6'-acetyltransferase (EC 2.3.1.82), no gene assigned.
- Acetyl-CoA + Chloramphenicol => CoA + Chloramphenicol 3-acetate in the cytosol. Acetyl-CoA:chloramphenicol O3-acetyltransferase (EC 2.3.1.28), no gene assigned.
- Acetyl-CoA + Carboxybiotin-carboxyl-carrier protein => Malonyl-CoA + Holo-[carboxylase] in the cytosol. Acetyl-CoA:carbon-dioxide ligase (ADP-forming) (EC 6.4.1.2), no gene assigned.
- ATP + H2CO3 + Holo-[carboxylase] <=> ADP + Phosphate + H+ + Carboxybiotin-carboxyl-carrier protein in the cytosol. biotin-carboxyl-carrier-protein:carbon-dioxide ligase (ADP-forming) (EC 6.3.4.14), no gene assigned.
- Acetyl-CoA + D-Glucose => CoA + 6-Acetyl-D-glucose in the cytosol. D-glucose O-acetyltransferase (EC 2.3.1.79), no gene assigned.
- Acetyl-CoA + Hexanoate <=> Acetate + Hexanoyl-CoA in the cytosol. Acetyl-CoA:hexanoate-CoA transferase (EC 2.8.3.8), no gene assigned.
- Acetyl-CoA + 2-Oxoglutarate => CoA + H+ + trans-homoaconitate in the cytosol. alpha-ketoglutarate:CoA ligase (EC 4.1.3.-), no gene assigned.
- H2O + Selenocystathionine <=> NH3 + 2-Oxobutyrate + Selenocysteine in the cytosol. Selenocystathionine Lysteine-lyase (deaminating) (EC 4.4.1.1), no gene assigned.
- 2-Oxobutyrate + 2-Hydroxyethyl-ThPP => TPP + 2-Aceto-2-hydroxybutanoate in the cytosol. (S)-2-Aceto-2-hydroxybutanoate pyruvate-lyase (carboxylating) (EC 2.2.1.6), no gene assigned.
- TPP + ALCTT <=> Pyruvate + 2-Hydroxyethyl-ThPP in the cytosol. 2-Acetolactate pyruvate-lyase (carboxylating) (EC 2.2.1.6), no gene assigned.
- H2O + Cystathionine <=> NH3 + Pyruvate + Homocysteine in the cytosol. Cystathionine L-homocysteine-lyase (deaminating) (EC 4.4.1.8), no gene assigned.
- CoA + Pyruvate + Oxidizedferredoxin => CO2 + Acetyl-CoA + H+ + Reducedferredoxin in the cytosol. rxn05938 (EC 1.2.7.1), no gene assigned.
- 2 L-Glutamate + Oxidizedferredoxin <=> 2-Oxoglutarate + L-Glutamine + 2 H+ + Reducedferredoxin in the cytosol. L-Glutamate:ferredoxin oxidoreductase (transaminating) (EC 1.4.7.1), no gene assigned.
- 2-Oxoglutarate + 4-Hydroxy-L-glutamate <=> L-Glutamate + 4-Hydroxy-2-oxoglutarate in the cytosol. 4-Hydroxy-L-glutamate:2-oxoglutarate aminotransferase (EC 2.6.1.23, 2.6.1.1), no gene assigned.
- ATP + L-Glutamate + 10-Formyltetrahydrofolate => ADP + Phosphate + H+ + 10-Formyl-THF-L-glutamate in the cytosol. 10-Formyltetrahydrofolate:L-glutamate ligase (ADP-forming) (EC 6.3.2.12, 6.3.2.17), no gene assigned.
- ATP + L-Glutamate + 10-Formyl-THF-L-glutamate => ADP + Phosphate + H+ + 10-Formyl-THF-polyglutamate in the cytosol. 10-Formyltetrahydrofolyl L-glutamate:L-glutamate gamma-ligase (EC 6.3.2.17), no gene assigned.
- CO2 + H+ + Succinyl-CoA + Reducedferredoxin <=> CoA + 2-Oxoglutarate + Oxidizedferredoxin in the cytosol. 2-oxoglutarate synthase (rev) (EC 1.2.7.3), no gene assigned.
- NADH + 2-Oxoglutarate + H+ => NAD + 2-Hydroxyglutarate in the cytosol. rxn11732 (EC 1.1.1.95), no gene assigned.
- 2 Oxidizedferredoxin + H2 => 2 H+ + 2 Reducedferredoxin in the cytosol. Reduced ferredoxin:H+ oxidoreductase (EC 1.12.7.2), no gene assigned.
- NADP + H+ + Reducedferredoxin <=> NADPH + Oxidizedferredoxin in the cytosol. Ferredoxin:NADP+ oxidoreductase (EC 1.18.1.2), no gene assigned.
- CoA + 2-Oxobutyrate + Oxidizedferredoxin <=> CO2 + H+ + Propionyl-CoA + Reducedferredoxin in the cytosol. 2-oxobutanoate:ferredoxin 2-oxidoreductase (CoA-propionylating) (EC 1.2.7.1, 1.2.7.2), no gene assigned.
- Pyruvate + H+ + Protein N-pros-phosphohistidine => Phosphoenolpyruvate + Protein histidine in the cytosol. Phosphoenolpyruvate:protein-L-histidine N-pros-phosphotransferase (EC 2.7.3.9), no gene assigned.
- Phosphoenolpyruvate + CDP => Pyruvate + CTP in the cytosol. CTP:pyruvate O2-phosphotransferase (EC 2.7.1.40), no gene assigned.
- CoA + Pyruvate + FMN + H+ => CO2 + Acetyl-CoA + FMNH2 in the cytosol. PDH2 (EC 1.2.7.1), no gene assigned.
- 5-10-Methylenetetrahydrofolate + dUMP + FMNH2 <=> FMN + Tetrahydrofolate + dTMP in the cytosol. TMDSf (EC 2.1.1.45), no gene assigned.
- NAD + Tetrahydrofolate => NADH + 3 H+ + Folate in the cytosol. 5,6,7,8-Tetrahydrofolate:NAD+ oxidoreductase (EC 1.5.1.3), no gene assigned.
- NADP + Tetrahydrofolate => NADPH + 3 H+ + Folate in the cytosol. 5,6,7,8-Tetrahydrofolate:NADP+ oxidoreductase (EC 1.5.1.3), no gene assigned.
- 4-oxalcitromalate <=> Pyruvate + Oxaloacetate in the cytosol. 4-oxalcitromalate aldolase (EC 4.1.3.17), no gene assigned.
- H2O + Pyruvate + Glyceraldehyde3-phosphate => Phosphate + CO2 + 1-Deoxy-D-xylulose in the cytosol. Hypothetical enzyme, no gene assigned.
- L-Tyrosine + L-Cysteine + 1-Deoxy-D-xylulose => H2O + CO2 + NH3 + Pyruvate + 2 H+ + 4-Methyl-5--2-hydroxyethyl-thiazole + 4-Hydroxy-benzylalcohol in the cytosol. thiazole synthesis from xylulose, no gene assigned.
- Pyruvate + dCTP <=> Phosphoenolpyruvate + dCDP in the cytosol. rxn90004 (EC 2.7.1.40), no gene assigned.
- UDP + Phosphoenolpyruvate => Pyruvate + UTP in the cytosol. UTP:pyruvate O2-phosphotransferase (EC 2.7.1.40), no gene assigned.
- Pyruvate + TTP <=> Phosphoenolpyruvate + dTDP in the cytosol. rxn90005 (EC 2.7.1.40), no gene assigned.
- Phosphoenolpyruvate + IDP => Pyruvate + ITP in the cytosol. ITP:pyruvate O2-phosphotransferase (EC 2.7.1.40), no gene assigned.
- ITP + D-fructose-6-phosphate => IDP + D-fructose-1,6-bisphosphate in the cytosol. ITP:D-fructose-6-phosphate 1-phosphotransferase (EC 2.7.1.11), no gene assigned.
- AMP + ITP <=> ADP + IDP in the cytosol. adentylate kinase (ITP) (EC 2.7.4.3), no gene assigned.
- ITP + Sedoheptulose7-phosphate => IDP + Sedoheptulose 1,7-bisphosphate in the cytosol. ITP:Sedoheptulose 7-phosphate 1-phosphotransferase (EC 2.7.1.11), no gene assigned.
- UTP + D-fructose-6-phosphate => UDP + D-fructose-1,6-bisphosphate in the cytosol. UTP:D-fructose-6-phosphate 1-phosphotransferase (EC 2.7.1.11), no gene assigned.
- UTP + Sedoheptulose7-phosphate => UDP + Sedoheptulose 1,7-bisphosphate in the cytosol. UTP:Sedoheptulose 7-phosphate 1-phosphotransferase (EC 2.7.1.11), no gene assigned.
- UTP + N-Acetyl-D-glucosamine1-phosphate <=> PPi + UDP-N-acetyl-D-galactosamine in the cytosol. UDP-N-acetylglucosamine diphosphorylase (EC 2.7.7.23), no gene assigned.
- H2O + UDP-N-acetyl-D-galactosamine => UMP + N-Acetyl-D-galactosamine 1-phosphate in the cytosol. UDP-N-acetyl-D-galactosamine pyrophosphohydrolase (periplasm) (EC 3.6.1.45), no gene assigned.
- Undecaprenylphosphate + UDP-N-acetylmuramoyl-L-alanyl-D-glutamyl-L-lysyl-D-alanyl-D-alanine <=> UMP + N-acetylmuramoyl-L-alanyl-D-glutamyl-L-lysyl-D-alanyl-D-alanine-diphosphoundecaprenol in the cytosol. UDPMurAc(oyl-L-Ala-D-gamma-Glu-L-Lys-D-Ala-D-Ala):undecaprenyl- (EC 2.7.8.13), no gene assigned.
- UDP-N-acetylglucosamine + N-acetylmuramoyl-L-alanyl-D-glutamyl-L-lysyl-D-alanyl-D-alanine-diphosphoundecaprenol <=> UDP + Undecaprenyl-diphospho-N-acetylmuramoyl-(N-acetylglucosamine)-L-alanyl-D-glutamyl-L-lysyl-D-alanyl-D-alanine in the cytosol. UDP-N-acetylglucosamine-N-acetylmuramyl-(pentapeptide)pyrophosphoryl-undecaprenol N-acetylglucosamine transferase (EC 2.4.1.227), no gene assigned.
- ATP + NH3 + Undecaprenyl-diphospho-N-acetylmuramoyl-(N-acetylglucosamine)-L-alanyl-D-glutamyl-L-lysyl-D-alanyl-D-alanine => ADP + Phosphate + H+ + Undecaprenyl-diphospho-N-acetylmuramoyl-(N-acetylglucosamine)-L-alanyl-D-glutaminyl-L-lysyl-D-alanyl-D-alanine in the cytosol. Undecaprenyl-diphospho-N-acetylmuramoyl-(N-acetylglucosamine)- (EC 6.3.1.2), no gene assigned.
- NAD + 4-Hydroxy-benzylalcohol <=> NADH + H+ + p-Hydroxybenzaldehyde in the cytosol. 4-hydroxy-benzyl-alcohol dehydrogenase, no gene assigned.
- CTP + D-fructose-6-phosphate => CDP + D-fructose-1,6-bisphosphate in the cytosol. CTP:D-fructose-6-phosphate 1-phosphotransferase (EC 2.7.1.11), no gene assigned.
- CTP + Sedoheptulose7-phosphate => CDP + Sedoheptulose 1,7-bisphosphate in the cytosol. CTP:Sedoheptulose 7-phosphate 1-phosphotransferase (EC 2.7.1.11), no gene assigned.
- CTP + 1,2-didodecanoyl-sn-glycerol 3-phosphate <=> PPi + CDP-1,2-didodecanoylglycerol in the cytosol. CDP-diacylglycerol synthetase (n-C12:0) (EC 2.7.7.41), no gene assigned.
- Glycerol-3-phosphate + CDP-1,2-didodecanoylglycerol <=> CMP + Phosphatidylglycerophosphate didodecanoyl in the cytosol. Phosphatidylglycerol synthase (n-C12:0) (EC 2.7.8.5), no gene assigned.
- H2O + Phosphatidylglycerophosphate didodecanoyl => Phosphate + H+ + Phosphatidylglycerol didodecanoyl in the cytosol. phosphatidylglycerol phosphate phosphatase (n-C14:0) (EC 3.1.3.27), no gene assigned.
- CTP + 1,2-ditetradecanoyl-sn-glycerol 3-phosphate <=> PPi + CDP-1,2-ditetradecanoylglycerol in the cytosol. CDP-diacylglycerol synthetase (n-C14:0) (EC 2.7.7.41), no gene assigned.
- Glycerol-3-phosphate + CDP-1,2-ditetradecanoylglycerol <=> CMP + Phosphatidylglycerophosphate ditetradecanoyl in the cytosol. Phosphatidylglycerol synthase (n-C14:0) (EC 2.7.8.5), no gene assigned.
- H2O + Phosphatidylglycerophosphate ditetradecanoyl => Phosphate + H+ + Phosphatidylglycerol ditetradecanoyl in the cytosol. phosphatidylglycerol phosphate phosphatase (n-C14:0) (EC 3.1.3.27), no gene assigned.
- CTP + 1,2-ditetradec-7-enoyl-sn-glycerol 3-phosphate <=> PPi + CDP-1,2-ditetradec-7-enoylglycerol in the cytosol. CDP-diacylglycerol synthetase (n-C14:1) (EC 2.7.7.41), no gene assigned.
- Glycerol-3-phosphate + CDP-1,2-ditetradec-7-enoylglycerol <=> CMP + Phosphatidylglycerophosphate ditetradec-7-enoyl in the cytosol. Phosphatidylglycerol synthase (n-C14:1) (EC 2.7.8.5), no gene assigned.
- H2O + Phosphatidylglycerophosphate ditetradec-7-enoyl => Phosphate + H+ + Phosphatidylglycerol ditetradec-7-enoyl in the cytosol. phosphatidylglycerol phosphate phosphatase (n-C14:1) (EC 3.1.3.27), no gene assigned.
- CTP + 1,2-dihexadecanoyl-sn-glycerol 3-phosphate <=> PPi + CDP-1,2-dihexadecanoylglycerol in the cytosol. CDP-diacylglycerol synthetase (n-C16:0) (EC 2.7.7.41), no gene assigned.
- Glycerol-3-phosphate + CDP-1,2-dihexadecanoylglycerol => CMP + Phosphatidylglycerophosphate dihexadecanoyl in the cytosol. Phosphatidylglycerol synthase (n-C16:0) (EC 2.7.8.5), no gene assigned.
- H2O + Phosphatidylglycerophosphate dihexadecanoyl => Phosphate + H+ + Phosphatidylglycerol dihexadecanoyl in the cytosol. phosphatidylglycerol phosphate phosphatase (n-C16:0) (EC 3.1.3.27), no gene assigned.
- CTP + 1,2-dihexadec-9-enoyl-sn-glycerol 3-phosphate <=> PPi + CDP-1,2-dihexadec-9-enoylglycerol in the cytosol. CDP-diacylglycerol synthetase (n-C16:1) (EC 2.7.7.41), no gene assigned.
- Glycerol-3-phosphate + CDP-1,2-dihexadec-9-enoylglycerol <=> CMP + Phosphatidylglycerophosphate dihexadec-9-enoyl in the cytosol. Phosphatidylglycerol synthase (n-C16:1) (EC 2.7.8.5), no gene assigned.
- H2O + Phosphatidylglycerophosphate dihexadec-9-enoyl => Phosphate + H+ + Phosphatidylglycerol dihexadec-9-enoyl in the cytosol. phosphatidylglycerol phosphate phosphatase (n-C16:1) (EC 3.1.3.27), no gene assigned.
- CTP + 1,2-dioctadecanoyl-sn-glycerol 3-phosphate <=> PPi + CDP-1,2-dioctadecanoylglycerol in the cytosol. CDP-diacylglycerol synthetase (n-C18:0) (EC 2.7.7.41), no gene assigned.
- Glycerol-3-phosphate + CDP-1,2-dioctadecanoylglycerol <=> CMP + Phosphatidylglycerophosphate dioctadecanoyl in the cytosol. Phosphatidylglycerol synthase (n-C18:0) (EC 2.7.8.5), no gene assigned.
- H2O + Phosphatidylglycerophosphate dioctadecanoyl => Phosphate + H+ + Phosphatidylglycerol dioctadecanoyl in the cytosol. phosphatidylglycerol phosphate phosphatase (n-C18:0) (EC 3.1.3.27), no gene assigned.
- CTP + 1,2-dioctadec-11-enoyl-sn-glycerol 3-phosphate <=> PPi + CDP-1,2-dioctadec-11-enoylglycerol in the cytosol. CDP-diacylglycerol synthetase (n-C18:1) (EC 2.7.7.41), no gene assigned.
- Glycerol-3-phosphate + CDP-1,2-dioctadec-11-enoylglycerol <=> CMP + Phosphatidylglycerophosphate dioctadec-11-enoyl in the cytosol. Phosphatidylglycerol synthase (n-C18:1) (EC 2.7.8.5), no gene assigned.
- H2O + Phosphatidylglycerophosphate dioctadec-11-enoyl => Phosphate + H+ + Phosphatidylglycerol dioctadec-11-enoyl in the cytosol. phosphatidylglycerol phosphate phosphatase (n-C18:1) (EC 3.1.3.27), no gene assigned.
- CTP + flavodoxin (reduced) <=> H2O + dCTP + flavodoxin (oxidized) in the cytosol. ribonucleoside-triphosphate reductase (CTP) (flavodoxin), no gene assigned.
- NADPH + H+ + flavodoxin (oxidized) <=> NADP + flavodoxin (reduced) in the cytosol. flavodoxin reductase (NADPH) (EC 1.18.1.2), no gene assigned.
- ATP + flavodoxin (reduced) <=> H2O + dATP + flavodoxin (oxidized) in the cytosol. ribonucleoside-triphosphate reductase (ATP) (flavodoxin), no gene assigned.
- H+ + dATP + 3-Phosphoglycerate <=> dADP + 1,3-Bisphospho-D-glycerate in the cytosol. rxn90003 (EC 2.7.2.3), no gene assigned.
- H+ + 3-Phosphoglycerate + dGTP <=> 1,3-Bisphospho-D-glycerate + dGDP in the cytosol. rxn90002 (EC 2.7.2.3), no gene assigned.
- CTP + Mevalonic acid => CDP + 5-phosphomevalonate in the cytosol. mevalonate kinase (ctp) (EC 2.7.1.36), no gene assigned.
- CTP + L-Cysteine + 4-phosphopantothenate => Phosphate + H+ + CDP + (R)-4'-Phosphopantothenoyl-L-cysteine in the cytosol. phosphopantothenate-cysteine ligase (EC 6.3.2.5), no gene assigned.
- CTP + 1,2-diisoheptadecanoyl-sn-glycerol 3-phosphate <=> PPi + CDP-1,2-diisoheptadecanoylglycerol in the cytosol. isoheptadecanoyl-phosphatidate cytidylyltransferase (EC 2.7.7.41), no gene assigned.
- Glycerol-3-phosphate + CDP-1,2-diisoheptadecanoylglycerol => CMP + Diisoheptadecanoylphosphatidylglycerophosphate in the cytosol. isoheptadecanoyl-CDPdiacylglycerol:sn-glycerol-3-phosphate 3-phosphatidyltransferase (EC 2.7.8.5), no gene assigned.
- H2O + Diisoheptadecanoylphosphatidylglycerophosphate => Phosphate + H+ + Diisoheptadecanoylphosphatidylglycerol in the cytosol. isoheptadecanoyl-Phosphatidylglycerophosphate phosphohydrolase (EC 3.1.3.27), no gene assigned.
- CTP + 1,2-dianteisoheptadecanoyl-sn-glycerol 3-phosphate <=> PPi + CDP-1,2-dianteisoheptadecanoylglycerol in the cytosol. anteisoheptadecanoyl-phosphatidate cytidylyltransferase (EC 2.7.7.41), no gene assigned.
- Glycerol-3-phosphate + CDP-1,2-dianteisoheptadecanoylglycerol => CMP + Dianteisoheptadecanoylphosphatidylglycerophosphate in the cytosol. anteisoheptadecanoyl-CDPdiacylglycerol:sn-glycerol-3-phosphate 3-phosphatidyltransferase (EC 2.7.8.5), no gene assigned.
- H2O + Dianteisoheptadecanoylphosphatidylglycerophosphate => Phosphate + H+ + Dianteisoheptadecanoylphosphatidylglycerol in the cytosol. anteisoheptadecanoyl-Phosphatidylglycerophosphate phosphohydrolase (EC 3.1.3.27), no gene assigned.
- CTP + 1,2-diisotetradecanoyl-sn-glycerol 3-phosphate <=> PPi + CDP-1,2-diisotetradecanoylglycerol in the cytosol. isotetradecanoyl-phosphatidate cytidylyltransferase (EC 2.7.7.41), no gene assigned.
- Glycerol-3-phosphate + CDP-1,2-diisotetradecanoylglycerol => CMP + Diisotetradecanoylphosphatidylglycerophosphate in the cytosol. isotetradecanoyl-CDPdiacylglycerol:sn-glycerol-3-phosphate 3-phosphatidyltransferase (EC 2.7.8.5), no gene assigned.
- H2O + Diisotetradecanoylphosphatidylglycerophosphate => Phosphate + H+ + Diisotetradecanoylphosphatidylglycerol in the cytosol. isotetradecanoyl-Phosphatidylglycerophosphate phosphohydrolase (EC 3.1.3.27), no gene assigned.
- CTP + 1,2-diisopentadecanoyl-sn-glycerol 3-phosphate <=> PPi + CDP-1,2-diisopentadecanoylglycerol in the cytosol. isopentadecanoyl-phosphatidate cytidylyltransferase (EC 2.7.7.41), no gene assigned.
- Glycerol-3-phosphate + CDP-1,2-diisopentadecanoylglycerol => CMP + Diisopentadecanoylphosphatidylglycerophosphate in the cytosol. isopentadecanoyl-CDPdiacylglycerol:sn-glycerol-3-phosphate 3-phosphatidyltransferase (EC 2.7.8.5), no gene assigned.
- H2O + Diisopentadecanoylphosphatidylglycerophosphate => Phosphate + H+ + Diisopentadecanoylphosphatidylglycerol in the cytosol. isopentadecanoyl-Phosphatidylglycerophosphate phosphohydrolase (EC 3.1.3.27), no gene assigned.
- CTP + 1,2-dianteisopentadecanoyl-sn-glycerol 3-phosphate <=> PPi + CDP-1,2-dianteisopentadecanoylglycerol in the cytosol. anteisopentadecanoyl-phosphatidate cytidylyltransferase (EC 2.7.7.41), no gene assigned.
- Glycerol-3-phosphate + CDP-1,2-dianteisopentadecanoylglycerol => CMP + Dianteisopentadecanoylphosphatidylglycerophosphate in the cytosol. anteisopentadecanoyl-CDPdiacylglycerol:sn-glycerol-3-phosphate 3-phosphatidyltransferase (EC 2.7.8.5), no gene assigned.
- H2O + Dianteisopentadecanoylphosphatidylglycerophosphate => Phosphate + H+ + Dianteisopentadecanoylphosphatidylglycerol in the cytosol. anteisopentadecanoyl-Phosphatidylglycerophosphate phosphohydrolase (EC 3.1.3.27), no gene assigned.
- CTP + 1,2-diisohexadecanoyl-sn-glycerol 3-phosphate <=> PPi + CDP-1,2-diisohexadecanoylglycerol in the cytosol. isohexadecanoyl-phosphatidate cytidylyltransferase (EC 2.7.7.41), no gene assigned.
- Glycerol-3-phosphate + CDP-1,2-diisohexadecanoylglycerol => CMP + Diisohexadecanoylphosphatidylglycerophosphate in the cytosol. isohexadecanoyl-CDPdiacylglycerol:sn-glycerol-3-phosphate 3-phosphatidyltransferase (EC 2.7.8.5), no gene assigned.
- H2O + Diisohexadecanoylphosphatidylglycerophosphate => Phosphate + H+ + Diisohexadecanoylphosphatidylglycerol in the cytosol. isohexadecanoyl-Phosphatidylglycerophosphate phosphohydrolase (EC 3.1.3.27), no gene assigned.
- TPP + D-Xylulose5-phosphate <=> Glyceraldehyde3-phosphate + 2-(1,2-Dihydroxyethyl)-TPP in the cytosol. D-xylulose-5-phosphate:thiamin diphosphate (EC 2.2.1.1, 2.2.1.3), no gene assigned.
- TPP + Sedoheptulose7-phosphate <=> ribose-5-phosphate + 2-(1,2-Dihydroxyethyl)-TPP in the cytosol. D-Sedoheptulose-7-phosphate:thiamin diphosphate (EC 2.2.1.1), no gene assigned.
- 2 H2O + TPP => 2 Phosphate + 2 H+ + Thiamin in the cytosol. thiamin diphosphatase, extracellular (EC 3.1.3.2), no gene assigned.
- D-glucose-6-phosphate <=> D-fructose-6-phosphate in the cytosol. D-Glucose-6-phosphate ketol-isomerase (EC 5.3.1.9), no gene assigned.
- H2O + Glycerophosphodiester => Alcohol + Glycerol-3-phosphate in the cytosol. Glycerophosphodiester glycerophosphohydrolase (EC 3.1.4.46), no gene assigned.
- H2O + Alcohol + R-S-S-R => 2 RSH + ROOH in the cytosol. thiol-containing-reductant:hydroperoxide oxidoreductase (EC 1.11.1.15), no gene assigned.
- 2 RSH + ROOH <=> H2O + ROH + R-S-S-R in the cytosol. thiol-containing-reductant:hydroperoxide oxidoreductase (EC 1.11.1.15), no gene assigned.
- Glycerol-3-phosphate + 0.1 Palmitoyl-CoA + 0.03 strcoa + 0.03 Myristoyl-CoA + 0.07 fa11coa + 0.17 fa12coa + 0.01 fa1coa + 0.2 fa3coa + 0.34 fa4coa + 0.05 fa6coa <=> CoA + 0.01 1ag3p_BS in the cytosol. G3POA_BS (EC 2.3.1.15), no gene assigned.
- Glycerol-3-phosphate + 0.1 Palmitoyl-CoA + 0.03 strcoa + 0.03 Myristoyl-CoA + 0.07 Iso-C17:0 CoA + 0.17 Anteiso-C17:0 CoA + 0.01 Iso-C14:0 CoA + 0.2 Iso-C15:0 CoA + 0.34 Anteiso-C15:0 CoA + 0.05 Iso-C16:0 CoA <=> CoA + 0.01 1ag3p_BS in the cytosol. glycerol-3-phosphate O-acyltransferase (EC 2.3.1.15), no gene assigned.
- Glycerol-3-phosphate + Dodecanoyl-ACP => ACP + 1-dodecanoyl-sn-glycerol 3-phosphate in the cytosol. glycerol-3-phosphate acyltransferase (C12:0) (EC 2.3.1.15), no gene assigned.
- CoA + Myristoyl-ACP <=> Myristoyl-CoA + ACP in the cytosol. tetradecanoyl-ACP:[acyl-carrier-protein] transferase (EC 2.3.1.1), no gene assigned.
- Glycerol-3-phosphate + Myristoyl-CoA => CoA + 1-tetradecanoyl-sn-glycerol 3-phosphate in the cytosol. myristoyl-glycerol-3-phosphate O-acyltransferase (EC 2.3.1.15), no gene assigned.
- Myristoyl-ACP + 1-tetradecanoyl-sn-glycerol 3-phosphate => ACP + 1,2-ditetradecanoyl-sn-glycerol 3-phosphate in the cytosol. 1-tetradecanoyl-sn-glycerol 3-phosphate O-acyltransferase (n-C14:0) (EC 2.3.1.51), no gene assigned.
- Tetradecenoyl-ACP + 1-tetradec-7-enoyl-sn-glycerol 3-phosphate <=> ACP + 1,2-ditetradec-7-enoyl-sn-glycerol 3-phosphate in the cytosol. 1-tetradec-7-enoyl-sn-glycerol 3-phosphate O-acyltransferase (n-C14:1) (EC 2.3.1.51), no gene assigned.
- Octadecenoyl-ACP + 1-octadec-11-enoyl-sn-glycerol 3-phosphate <=> ACP + 1,2-dioctadec-11-enoyl-sn-glycerol 3-phosphate in the cytosol. 1-octadec-7-enoyl-sn-glycerol 3-phosphate O-acyltransferase (n-C18:1) (EC 2.3.1.51), no gene assigned.
- Glycerol-3-phosphate + Tetradecenoyl-ACP <=> ACP + 1-tetradec-7-enoyl-sn-glycerol 3-phosphate in the cytosol. glycerol-3-phosphate acyltransferase (C14:1) (EC 2.3.1.15), no gene assigned.
- Glycerol-3-phosphate + Octadecenoyl-ACP <=> ACP + 1-octadec-11-enoyl-sn-glycerol 3-phosphate in the cytosol. glycerol-3-phosphate acyltransferase (C18:1) (EC 2.3.1.15), no gene assigned.
- H2O + 1-octadec-11-enoyl-sn-glycerol 3-phosphate => H+ + Glycerol-3-phosphate + octadecenoate in the cytosol. Lysophospholipase L1 (2-acylglycerophosphotidate, n-C18:1) (periplasm) (EC 3.1.1.5), no gene assigned.
- Glycerol-3-phosphate + Myristoyl-ACP => ACP + 1-tetradecanoyl-sn-glycerol 3-phosphate in the cytosol. glycerol-3-phosphate acyltransferase (C14:0) (EC 2.3.1.15), no gene assigned.
- H2O + 1-tetradecanoyl-sn-glycerol 3-phosphate => H+ + Glycerol-3-phosphate + Myristic acid in the cytosol. Lysophospholipase L1 (2-acylglycerophosphotidate, n-C14:0) (periplasm) (EC 3.1.1.5), no gene assigned.
- Glycerol-3-phosphate + Palmitoyl-ACP => ACP + 1-hexadecanoyl-sn-glycerol 3-phosphate in the cytosol. glycerol-3-phosphate acyltransferase (C16:0) (EC 2.3.1.15), no gene assigned.
- Palmitoyl-ACP + 1-hexadecanoyl-sn-glycerol 3-phosphate => ACP + 1,2-dihexadecanoyl-sn-glycerol 3-phosphate in the cytosol. 1-hexadecanoyl-sn-glycerol 3-phosphate O-acyltransferase (n-C16:0) (EC 2.3.1.51), no gene assigned.
- H2O + 1,2-dihexadecanoyl-sn-glycerol 3-phosphate => Phosphate + H+ + 1,2-Diacyl-sn-glycerol dihexadecanoyl in the cytosol. Phosphatidate phosphatase (n-C16:0) (EC 3.1.3.4), no gene assigned.
- ATP + 1,2-Diacyl-sn-glycerol dihexadecanoyl => ADP + 1,2-dihexadecanoyl-sn-glycerol 3-phosphate in the cytosol. diacylglycerol kinase (n-C16:0) (EC 2.7.1.107), no gene assigned.